L-leucine biosynthesis in Aerococcus urinaehominis

Class: Amino-acid biosynthesis. Proteins placed by automatic annotation (unreviewed entries).

Sub-pathway: L-leucine from 3-methyl-2-oxobutanoate
Step 1 of 4: 2-isopropylmalate synthase (EC 2.3.3.13). Genes: leuA (AWM75_01670, A0A0X8FKK4)
  3-methyl-2-oxobutanoate + acetyl-CoA + H2O = (2S)-2-isopropylmalate + CoA + H(+) [RHEA:21524]
Step 2 of 4: 3-isopropylmalate dehydratase (EC 4.2.1.33). Genes: leuC (AWM75_01650, A0A0X8FK48)
  (2R,3S)-3-isopropylmalate = (2S)-2-isopropylmalate [RHEA:32287]
Step 3 of 4: 3-isopropylmalate dehydrogenase (EC 1.1.1.85). Genes: leuB (AWM75_01665, A0A0X8FK30)
  (2R,3S)-3-isopropylmalate + NAD(+) = 4-methyl-2-oxopentanoate + CO2 + NADH [RHEA:32271]
Step 4 of 4: branched-chain-amino-acid transaminase (EC 2.6.1.42). Genes: AWM75_04515 (A0A109RGI6)
  L-leucine + 2-oxoglutarate = 4-methyl-2-oxopentanoate + L-glutamate [RHEA:18321]
  L-valine + 2-oxoglutarate = 3-methyl-2-oxobutanoate + L-glutamate [RHEA:24813]
  L-isoleucine + 2-oxoglutarate = (S)-3-methyl-2-oxopentanoate + L-glutamate [RHEA:24801]
